Protein lipoylation via endogenous pathway in Akanthomyces lecanii RCEF 1005

Class: Protein modification. Proteins placed by automatic annotation (unreviewed entries).

Sub-pathway: protein N(6)-(lipoyl)lysine from octanoyl-[acyl-carrier-protein]
Step 2 of 2: lipoyl synthase (EC 2.8.1.8). Genes: LEL_06591 (A0A168GTR8)
  [[Fe-S] cluster scaffold protein carrying a second [4Fe-4S](2+) cluster] + N(6)-octanoyl-L-lysyl-[protein] + 2 oxidized [2Fe-2S]-[ferredoxin] + 2 S-adenosyl-L-methionine + 4 H(+) = [[Fe-S] cluster scaffold protein] + N(6)-[(R)-dihydrolipoyl]-L-lysyl-[protein] + 4 Fe(3+) + 2 hydrogen sulfide + 2 5'-deoxyadenosine + 2 L-methionine + 2 reduced [2Fe-2S]-[ferredoxin] [RHEA:16585]

Not placed at a step:
Other members. Genes: LEL_07281 (A0A168FK47)
